A KEGG organism pathway
Organism: Alkalicoccus halolimnae (Prokaryotes > Bacteria > Bacilli > Alkalicoccus)
The steps and any description are KEGG's general ones. This genome's genes are matched to them by orthology.

Reactions
5-Oxopentanoate <=> Glutarate. 5-Oxopentanoate + NAD+ + H2O <=> Glutarate + NADH + H+ (R02401, EC 1.2.1.20). Catalysed by succinate-semialdehyde dehydrogenase / glutarate-semialdehyde dehydrogenase: FTX54_015090, FTX54_016240.
Acetoacetyl-CoA => Acetyl-CoA. 2 Acetyl-CoA <=> CoA + Acetoacetyl-CoA (R00238, EC 2.3.1.9). Catalysed by acetyl-CoA C-acetyltransferase: FTX54_015545, FTX54_015715.
L-Lysine <=> D-Lysine (R00460, EC 5.1.1.10). Catalysed by amino-acid racemase: FTX54_016010.
[Dihydrolipoyllysine-residue succinyltransferase] S-glutaryldihydrolipoyllysine => Glutaryl-CoA. Glutaryl-CoA + Enzyme N6-(dihydrolipoyl)lysine <=> CoA + [Dihydrolipoyllysine-residue succinyltransferase] S-glutaryldihydrolipoyllysine (R02571, EC 2.3.1.61). Catalysed by 2-oxoglutarate dehydrogenase E2 component (dihydrolipoamide succinyltransferase): odhB (FTX54_008395).
Enzyme N6-(dihydrolipoyl)lysine => Enzyme N6-(lipoyl)lysine. Enzyme N6-(dihydrolipoyl)lysine + NAD+ <=> Enzyme N6-(lipoyl)lysine + NADH + H+ (R07618, EC 1.8.1.4). Catalysed by dihydrolipoyl dehydrogenase: lpdA (FTX54_007490), lpdA (FTX54_009980).
D-Lysine <=> 6-Amino-2-oxohexanoate. D-Lysine + 2-Oxo acid <=> 6-Amino-2-oxohexanoate + D-Amino acid (R02851, EC 2.6.1.21). Catalysed by D-alanine transaminase: FTX54_012355.
4-Trimethylammoniobutanal => 4-Trimethylammoniobutanoate. 4-Trimethylammoniobutanal + NAD+ + H2O <=> 4-Trimethylammoniobutanoate + NADH + H+ (R03283, EC 1.2.1.3). Catalysed by aldehyde dehydrogenase (NAD+): FTX54_005410.

This pathway is Lysine degradation - Alkalicoccus halolimnae.
KEGG pathway ahal00310
Class: Metabolism > Amino acid metabolism
